Organism: Allostella humosa. Proteins placed by automatic annotation (unreviewed entries).

Sub-pathway: phosphatidylglycerol from CDP-diacylglycerol
Step 2 of 2: phosphatidylglycerophosphatase (EC 3.1.3.27). Genes: EDC65_0748 (A0A3N1MD98)
  a 1,2-diacyl-sn-glycero-3-phospho-(1'-sn-glycero-3'-phosphate) + H2O = a 1,2-diacyl-sn-glycero-3-phospho-(1'-sn-glycerol) + phosphate [RHEA:33751]

Pathway: phosphatidylglycerol biosynthesis (phospholipid metabolism) in Allostella humosa.
